# Glyoxylate and dicarboxylate metabolism - Serpentinimonas raichei
KEGG pathway cbaa00630
Organism: Serpentinimonas raichei (Prokaryotes > Bacteria > Betaproteobacteria > Serpentinimonas)
Derived from the reference map by orthology, which does not show that the pathway is active here.
Class: Metabolism > Carbohydrate metabolism

Glyoxylate cycle (module M00012, complete in this genome)
Step 1: Acetyl-CoA + Oxaloacetate <=> Citrate. Citrate + CoA <=> Acetyl-CoA + H2O + Oxaloacetate (R00351, EC 2.3.3.1). Catalysed by citrate synthase: gltA (SRAA_1691).
Step 2: Citrate <=> cis-Aconitate. Citrate <=> cis-Aconitate + H2O (R01325, EC 4.2.1.3). Catalysed by aconitate hydratase 2 / 2-methylisocitrate dehydratase: acnB (SRAA_1681).
Step 3: cis-Aconitate <=> Isocitrate. Isocitrate <=> cis-Aconitate + H2O (R01900, EC 4.2.1.3). Catalysed by aconitate hydratase 2 / 2-methylisocitrate dehydratase: acnB.
Step 4: Isocitrate => Glyoxylate. Isocitrate <=> Succinate + Glyoxylate (R00479, EC 4.1.3.1). Catalysed by isocitrate/methylisocitrate lyase: SRAA_0862.
Step 5: Acetyl-CoA + Glyoxylate <=> (S)-Malate. (S)-Malate + CoA <=> Acetyl-CoA + H2O + Glyoxylate (R00472, EC 2.3.3.9). Catalysed by malate synthase: SRAA_2147.
Step 6: (S)-Malate <=> Oxaloacetate. (S)-Malate + NAD+ <=> Oxaloacetate + NADH + H+ (R00342, EC 1.1.1.37). Catalysed by malate dehydrogenase: mdh (SRAA_1684).

Propanoyl-CoA metabolism, propanoyl-CoA => succinyl-CoA (module M00741, partly present)
Step 1: Propanoyl-CoA => (S)-Methylmalonyl-CoA. ATP + Propanoyl-CoA + HCO3- <=> ADP + Orthophosphate + (S)-Methylmalonyl-CoA (R01859, EC 6.4.1.3). Catalysed by propionyl-CoA carboxylase alpha subunit: SRAA_0977; propionyl-CoA carboxylase beta subunit: SRAA_0974.
Step 2: (S)-Methylmalonyl-CoA => (R)-Methylmalonyl-CoA. Reaction R02765. No gene is listed for this step.
Step 3: (R)-Methylmalonyl-CoA <=> Succinyl-CoA (R00833, EC 5.4.99.2). Catalysed by methylmalonyl-CoA mutase: SRAA_0970.

Further reactions
- Acetyl-CoA => Acetoacetyl-CoA. 2 Acetyl-CoA <=> CoA + Acetoacetyl-CoA (R00238, EC 2.3.1.16, 2.3.1.9). Catalysed by acetyl-CoA C-acetyltransferase: SRAA_0576, atoB (SRAA_0593), SRAA_1818, SRAA_1791, SRAA_1207.
- Acetoacetyl-CoA => (R)-3-Hydroxybutanoyl-CoA. (R)-3-Hydroxybutanoyl-CoA + NADP+ <=> Acetoacetyl-CoA + NADPH + H+ (R01977, EC 1.1.1.36). Catalysed by acetoacetyl-CoA reductase: phbB (SRAA_0594).
- D-Ribulose 1,5-bisphosphate => 2-Phosphoglycolate + 3-Phospho-D-glycerate. D-Ribulose 1,5-bisphosphate + Oxygen <=> 3-Phospho-D-glycerate + 2-Phosphoglycolate (R03140, EC 4.1.1.39). Catalysed by ribulose-bisphosphate carboxylase large chain: SRAA_2317; ribulose-bisphosphate carboxylase small chain: SRAA_2316.
- 2-Phosphoglycolate => Glycolate. 2-Phosphoglycolate + H2O <=> Glycolate + Orthophosphate (R01334, EC 3.1.3.18). Catalysed by phosphoglycolate phosphatase: SRAA_2325, SRAA_1501.
- Glycolate + Oxygen <=> Glyoxylate + Hydrogen peroxide (R00475, EC 1.1.3.15). Catalysed by glycolate dehydrogenase FAD-linked subunit: SRAA_0097; glycolate dehydrogenase FAD-binding subunit: SRAA_2129; glycolate dehydrogenase iron-sulfur subunit: glcF (SRAA_2130).
- Glycine => L-Serine. 5,10-Methylenetetrahydrofolate + Glycine + H2O <=> Tetrahydrofolate + L-Serine (R00945, EC 2.1.2.1). Catalysed by glycine hydroxymethyltransferase: glyA (SRAA_1572).
- Hydroxypyruvate => D-Glycerate. D-Glycerate + NAD+ <=> Hydroxypyruvate + NADH + H+ (R01388, EC 1.1.1.81). Catalysed by glyoxylate/hydroxypyruvate/2-ketogluconate reductase: SRAA_0988.
- Hydroxypyruvate => D-Glycerate. D-Glycerate + NADP+ <=> Hydroxypyruvate + NADPH + H+ (R01392, EC 1.1.1.79, 1.1.1.81). Catalysed by glyoxylate/hydroxypyruvate/2-ketogluconate reductase: SRAA_0988.
- Glycine => Ammonia. Glycine + Tetrahydrofolate + NAD+ <=> 5,10-Methylenetetrahydrofolate + Ammonia + CO2 + NADH + H+ (R01221, EC 1.4.1.27). Catalysed by glycine cleavage system P protein (glycine dehydrogenase): gcvP (SRAA_1420); dihydrolipoyl dehydrogenase: SRAA_1085, SRAA_0982; glycine cleavage system T protein (aminomethyltransferase): SRAA_1418; glycine cleavage system H protein: SRAA_1419.
- Formate <=> CO2. Formate + NAD+ <=> H+ + CO2 + NADH (R00519, EC 1.17.1.9). Catalysed by formate dehydrogenase major subunit: SRAA_0066; formate dehydrogenase iron-sulfur subunit: SRAA_0068; formate dehydrogenase subunit delta: SRAA_0065; formate dehydrogenase subunit gamma: SRAA_0069.
- Glycolate <=> Glyoxylate. Glycolate + NADP+ <=> Glyoxylate + NADPH + H+ (R00465, EC 1.1.1.79). Catalysed by glyoxylate/hydroxypyruvate/2-ketogluconate reductase: SRAA_0988.
- Glycolate => Glyoxylate. Glycolate + Acceptor <=> Glyoxylate + Reduced acceptor (R00476, EC 1.1.99.14). Catalysed by glycolate dehydrogenase FAD-linked subunit: SRAA_0097; glycolate dehydrogenase FAD-binding subunit: SRAA_2129; glycolate dehydrogenase iron-sulfur subunit: glcF.
- L-Glutamate => L-Glutamine. ATP + L-Glutamate + Ammonia <=> ADP + Orthophosphate + L-Glutamine (R00253, EC 6.3.1.2). Catalysed by glutamine synthetase: SRAA_2194, SRAA_1916.
- D-Glycerate => 2-Phospho-D-glycerate. D-Glycerate + ATP <=> 2-Phospho-D-glycerate + ADP (R08572, EC 2.7.1.165). Catalysed by glycerate 2-kinase: SRAA_1952.
- Acetate => Acetyl-CoA. ATP + Acetate + CoA <=> AMP + Diphosphate + Acetyl-CoA (R00235, EC 6.2.1.1). Catalysed by acetyl-CoA synthetase: SRAA_1154, acs (SRAA_1169).
- 4-Hydroxy-2-oxoglutarate <=> Pyruvate + Glyoxylate (R00470, EC 4.1.3.42). Catalysed by 2-dehydro-3-deoxyphosphogluconate aldolase / (4S)-4-hydroxy-2-oxoglutarate aldolase: SRAA_0930.
- N-Formylderivatives => Formate. 10-Formyltetrahydrofolate + H2O <=> Formate + Tetrahydrofolate (R00944, EC 3.5.1.10). Catalysed by formyltetrahydrofolate deformylase: SRAA_0107.
- meso-Tartaric acid <=> 2-Hydroxy-3-oxosuccinate. meso-Tartaric acid + NAD+ <=> 2-Hydroxy-3-oxosuccinate + NADH + H+ (R02545, EC 1.1.1.93). Catalysed by tartrate dehydrogenase/decarboxylase / D-malate dehydrogenase: SRAA_1005.
- (R,R)-Tartaric acid <=> 2-Hydroxy-3-oxosuccinate. (R,R)-Tartaric acid + NAD+ <=> 2-Hydroxy-3-oxosuccinate + NADH + H+ (R06180, EC 1.1.1.93). Catalysed by tartrate dehydrogenase/decarboxylase / D-malate dehydrogenase: SRAA_1005.

Compounds on the reference map, across all species
Oxygen; CO2; Ammonia; Pyruvate; Acetyl-CoA; L-Glutamate; 2-Oxoglutarate; Hydrogen peroxide; Acetate; Oxaloacetate; Glycine; Succinate; Glyoxylate; Formate; L-Glutamine; L-Serine; Succinyl-CoA; Propanoyl-CoA; Glycerone phosphate; Butanoyl-CoA; (S)-Malate; Citrate; Glycolate; Hydroxypyruvate; 3-Phospho-D-glycerate; Oxalate; D-Glycerate; Glycolaldehyde; Isocitrate; Oxalyl-CoA; Acetoacetyl-CoA; cis-Aconitate; meso-Tartaric acid; 2-Phospho-D-glycerate; (S)-Methylmalonyl-CoA; Formyl-CoA; Crotonoyl-CoA; Pentanoyl-CoA; (R,R)-Tartaric acid; Dihydroxyfumarate; 2-Phosphoglycolate; 4-Hydroxy-2-oxoglutarate; 2-Hydroxy-3-oxopropanoate; D-Ribulose 1,5-bisphosphate; (R)-Methylmalonyl-CoA; Ethylene glycol; Mesaconate; 3-Ethylmalate; 3-Oxalomalate; 3-Propylmalate; Formyl phosphate; 2-Hydroxy-3-oxoadipate; 2-Hydroxy-3-oxosuccinate; trans-2,3-Epoxysuccinate; (R)-3-Hydroxybutanoyl-CoA; L-threo-3-Methylaspartate; L-Malyl-CoA; L-erythro-3-Methylmalyl-CoA; 2-Methylfumaryl-CoA; N-Formylderivatives; (2S)-Ethylmalonyl-CoA; (2S)-Methylsuccinyl-CoA; (2R)-Ethylmalonyl-CoA; D-Ribulose 1-phosphate

Modules complete in this genome
- Glyoxylate cycle (M00012)
- Glycine cleavage system (M00621)

Related pathways
- Glycolysis / Gluconeogenesis; Citrate cycle (TCA cycle); Pentose phosphate pathway; Fatty acid degradation; Purine metabolism; Alanine, aspartate and glutamate metabolism; Glycine, serine and threonine metabolism; Pyruvate metabolism; Carbon fixation by Calvin cycle; Vitamin B6 metabolism; Nitrogen metabolism
